Protein biosynthesis > ribosome biogenesis > large ribosomal subunit (LSU) > LSU processome > 60S ribosomal subunit cytoplasmic maturation > maturation factor (NSA2)
Allium sativum, MapMan bin assignment (PLAZA 5.0)

Identifier: 17.1.2.2.3.3
Parent bin: Protein biosynthesis > ribosome biogenesis > large ribosomal subunit (LSU) > LSU processome > 60S ribosomal subunit cytoplasmic maturation

Genes assigned to this bin (2):
- Asa1G00632
- Asa1G03928
